Organism: Haloferax prahovense DSM 18310. Proteins placed by automatic annotation (unreviewed entries).

Sub-pathway: dUMP from dCTP (dUTP route)
Step 1 of 2: dCTP deaminase (EC 3.5.4.13). Genes: dcd (C457_03491, M0GN74)
  dCTP + H2O + H(+) = dUTP + NH4(+) [RHEA:22680]

Pathway: dUMP biosynthesis (pyrimidine metabolism) in Haloferax prahovense DSM 18310.
